Organism: Gaiella occulta. Proteins placed by automatic annotation (unreviewed entries).

Sub-pathway: L-leucine from 3-methyl-2-oxobutanoate
Step 1 of 4: 2-isopropylmalate synthase (EC 2.3.3.13). Genes: leuA (Gocc_1132, A0A7M2YZZ7)
  3-methyl-2-oxobutanoate + acetyl-CoA + H2O = (2S)-2-isopropylmalate + CoA + H(+) [RHEA:21524]
Step 2 of 4: 3-isopropylmalate dehydratase (EC 4.2.1.33). Genes: leuC (Gocc_2313, A0A7M2YVY7), leuC (Gocc_0045, A0A7M2YZR3), leuD (Gocc_0044, A0A7M2Z0R9)
  (2R,3S)-3-isopropylmalate = (2S)-2-isopropylmalate [RHEA:32287]
Step 3 of 4: 3-isopropylmalate dehydrogenase (EC 1.1.1.85). Genes: Gocc_0043 (A0A7M2Z1H6)
  (2R,3S)-3-isopropylmalate + NAD(+) = 4-methyl-2-oxopentanoate + CO2 + NADH [RHEA:32271]
Step 4 of 4: branched-chain-amino-acid transaminase (EC 2.6.1.42). Genes: ilvE (Gocc_1093, A0A7M2YYQ9)
  L-isoleucine + 2-oxoglutarate = (S)-3-methyl-2-oxopentanoate + L-glutamate [RHEA:24801]
  L-valine + 2-oxoglutarate = 3-methyl-2-oxobutanoate + L-glutamate [RHEA:24813]
  L-leucine + 2-oxoglutarate = 4-methyl-2-oxopentanoate + L-glutamate [RHEA:18321]

Pathway: L-leucine biosynthesis (amino-acid biosynthesis) in Gaiella occulta.
